Organism: Halococcus morrhuae DSM 1307. Proteins placed by automatic annotation (unreviewed entries).

Sub-pathway: AMP from IMP
Step 1 of 2: adenylosuccinate synthase (EC 6.3.4.4). Genes: purA (C448_13811, M0M737)
  IMP + L-aspartate + GTP = N(6)-(1,2-dicarboxyethyl)-AMP + GDP + phosphate + 2 H(+) [RHEA:15753]
Step 2 of 2: adenylosuccinate lyase (EC 4.3.2.2). Genes: C448_05196 (M0MSU6)
  N(6)-(1,2-dicarboxyethyl)-AMP = fumarate + AMP [RHEA:16853]
  (2S)-2-[5-amino-1-(5-phospho-beta-D-ribosyl)imidazole-4-carboxamido]succinate = 5-amino-1-(5-phospho-beta-D-ribosyl)imidazole-4-carboxamide + fumarate [RHEA:23920]

Pathway: AMP biosynthesis via de novo pathway (purine metabolism) in Halococcus morrhuae DSM 1307.
